Organism: Homo sapiens

Components:
- LAMTOR5 (Ragulator complex protein LAMTOR5, UniProt O43504)
- CHMP1B (Charged multivesicular body protein 1b, UniProt Q7LBR1)
- CPXCR1 (CPX chromosomal region candidate gene 1 protein, UniProt Q8N123)
- FLCN (Folliculin, UniProt Q8NFG4)
- FNIP1 (Folliculin-interacting protein 1, UniProt Q8TF40)
- ZFYVE19 (Abscission/NoCut checkpoint regulator, UniProt Q96K21)
- VTA1 (Vacuolar protein sorting-associated protein VTA1 homolog, UniProt Q9NP79)
- FNIP2 (Folliculin-interacting protein 2, UniProt Q9P278)

hu.MAP: huMAP3_15175.1
Evidence: machine learning method evidence used in automatic assertion (ECO:0008004)

Complex: Predicted complex CHMP1B-CPXCR1-FLCN-FNIP1 and others
Complex Portal accession: CPX-14123